Pyruvate fermentation in Polaribacter aquimarinus

Class: Fermentation. Proteins placed by automatic annotation (unreviewed entries).

Sub-pathway: formate from pyruvate
Step 1 of 1: formate C-acetyltransferase (EC 2.3.1.54). Genes: pflB (DIS07_04215, A0A2U2JBE1)
  formate + acetyl-CoA = pyruvate + CoA [RHEA:11844]
